One subsystem of EMBL GEMs Prochlorococcus marinus str MIT 9312, a genome-scale metabolic model of Prochlorococcus marinus str MIT 9312: 40 reactions and 22 genes.
The model file names no subsystems; reactions are grouped by the subsystem or pathway that their identifiers have in BiGG, VMH, KEGG or MetaCyc, so a group may be only a fragment of its pathway.

1. S-Propane-1,2-diol facilitated transport
   (S)-Propane-1,2-diol [extracellular space] <-> (S)-Propane-1,2-diol [cytosol]

2. Lacaldehyde reductase (S-propane-1,2-diol forming), EC 1.1.1.77
   H+ + L-Lactaldehyde + Nicotinamide adenine dinucleotide - reduced <-> (S)-Propane-1,2-diol + Nicotinamide adenine dinucleotide  (cytosol)
   Genes: WP_011375898.1

3. 5-dehydro-D-gluconate reductase, EC 1.1.1.69
   5-Dehydro-D-gluconate + H+ + Nicotinamide adenine dinucleotide phosphate - reduced <-> D-Gluconate + Nicotinamide adenine dinucleotide phosphate  (cytosol)
   Genes: WP_011376896.1

4. Gluconokinase, EC 2.7.1.12
   ATP + D-Gluconate -> 6-Phospho-D-gluconate + ADP + H+  (cytosol)

5. Allantoate amidohydrolase, EC 3.5.3.9
   Allantoate + 2 H+ + 2 H2O -> CO2 + 2 Ammonium + (-)-Ureidoglycolate  (cytosol)

6. L-fucose isomerase, EC 5.3.1.3
   D Arabinose <-> D-Ribulose  (cytosol)
   Genes: WP_011377279.1

7. Cytidine hydrolase, EC 3.2.2.8
   Cytidine + H2O -> Cytosine + D-Ribose  (cytosol)

8. Ribokinase, EC 2.7.1.15
   ATP + D-Ribose -> ADP + H+ + Alpha-D-Ribose 5-phosphate  (cytosol)
   Genes: WP_011376065.1

9. Phosphopentomutase, EC 5.4.2, 5.4.2.2, 5.4.2.7
   Alpha-D-Ribose 1-phosphate <-> Alpha-D-Ribose 5-phosphate  (cytosol)
   Genes: WP_011375643.1 or WP_011375808.1

10. Beta-fructofuranosidase, EC 3.2.1.26
   H2O + Sucrose 6-phosphate -> D-Fructose + D-Glucose 6-phosphate  (cytosol)

11. Hexokinase (D-fructose:ATP), EC 2.7.1.4
   ATP + D-Fructose -> ADP + D-Fructose 6-phosphate + H+  (cytosol)
   Genes: WP_011377262.1

12. Mannose-6-phosphate isomerase, EC 5.3.1.8
   D-Mannose 6-phosphate <-> D-Fructose 6-phosphate  (cytosol)
   Genes: WP_011376825.1 or WP_011376875.1

13. Phosphoglucomutase, EC 5.4.2.5
   D-Glucose 1-phosphate <-> D-Glucose 6-phosphate  (cytosol)
   Genes: WP_011375643.1 or WP_011375808.1 or WP_011376501.1

14. Glycerol-3-phosphate dehydrogenase (NADP), EC 1.1.1.94
   Glycerol 3-phosphate + Nicotinamide adenine dinucleotide phosphate <-> Dihydroxyacetone phosphate + H+ + Nicotinamide adenine dinucleotide phosphate - reduced  (cytosol)

15. D-galactose 1-phosphatase, EC 3.1.3.94
   Alpha-D-Galactose 1-phosphate + H2O -> D-Galactose + Phosphate  (periplasm)
   Genes: WP_011376332.1

16. Glycerol dehydrogenase, EC 1.1.1.6
   Glycerol + Nicotinamide adenine dinucleotide -> Dihydroxyacetone + H+ + Nicotinamide adenine dinucleotide - reduced  (cytosol)
   Genes: WP_011376648.1

17. Dihydroxyacetone phosphotransferase, EC 2.7.1.121
   Dihydroxyacetone + Phosphoenolpyruvate -> Dihydroxyacetone phosphate + Pyruvate  (cytosol)

18. Glycolate oxidase
   Glycolate + Menaquinone 8 -> Glyoxylate + Menaquinol 8  (cytosol)

19. Glycolate oxidase
   2-Demethylmenaquinone 8 + Glycolate -> 2-Demethylmenaquinol 8 + Glyoxylate  (cytosol)

20. Hydroxypyruvate reductase (NADH), EC 1.1.1.81
   H+ + Hydroxypyruvate + Nicotinamide adenine dinucleotide - reduced -> (R)-Glycerate + Nicotinamide adenine dinucleotide  (cytosol)
   Genes: WP_011376996.1

21. Ketoinositol reductase
   Myo-Inositol + Nicotinamide adenine dinucleotide phosphate <-> H+ + Nicotinamide adenine dinucleotide phosphate - reduced + 2-Inosose  (cytosol)

22. Lactaldehyde dehydrogenase, EC 1.2.1.22
   H2O + L-Lactaldehyde + Nicotinamide adenine dinucleotide -> 2 H+ + L-Lactate + Nicotinamide adenine dinucleotide - reduced  (cytosol)

23. 2-methylcitrate dehydratase, EC 4.2.1.79
   2-Methylcitrate -> Cis-2-Methylaconitate + H2O  (cytosol)

24. 2-methylisocitrate dehydratase, EC 4.2.1.99
   Cis-2-Methylaconitate + H2O <-> Methylisocitrate  (cytosol)
   Genes: WP_011377335.1

25. Phosphomannomutase, EC 5.4.2.8
   D-Mannose 1-phosphate <-> D-Mannose 6-phosphate  (cytosol)
   Genes: WP_011375843.1

26. Phosphopentomutase 2 (deoxyribose), EC 5.4.2.7
   2-Deoxy-D-ribose 1-phosphate <-> 2-Deoxy-D-ribose 5-phosphate  (cytosol)

27. Deoxyribose-phosphate aldolase, EC 4.1.2.4
   2-Deoxy-D-ribose 5-phosphate -> Acetaldehyde + Glyceraldehyde 3-phosphate  (cytosol)
   Genes: WP_011375956.1

28. Aldehyde dehydrogenase (acetaldehyde, NAD), EC 1.2.1.5
   Acetaldehyde + H2O + Nicotinamide adenine dinucleotide -> Acetate + 2 H+ + Nicotinamide adenine dinucleotide - reduced  (cytosol)
   Genes: WP_011375898.1

29. UDPglucose 4-epimerase, EC 5.1.3.2
   UDPglucose <-> UDPgalactose  (cytosol)
   Genes: WP_011376360.1 or WP_011376851.1 or WP_011376862.1 or WP_071813314.1

30. Amylomaltase (maltotriose), EC 2.4.1.25
   Maltose + Maltotriose -> D-Glucose + Maltotetraose  (cytosol)
   Genes: WP_011376642.1

31. Amylomaltase (maltotetraose), EC 2.4.1.25
   Maltose + Maltotetraose -> D-Glucose + Maltopentaose  (cytosol)
   Genes: WP_011376642.1

32. Amylomaltase (maltopentaose), EC 2.4.1.25
   Maltose + Maltopentaose -> D-Glucose + Maltohexaose  (cytosol)
   Genes: WP_011376642.1

33. Amylomaltase (maltohexaose), EC 2.4.1.25
   Maltose + Maltohexaose -> D-Glucose + Maltoheptaose  (cytosol)
   Genes: WP_011376642.1

34. Maltodextrin phosphorylase (maltoheptaose), EC 2.4.1.1
   Maltoheptaose + Phosphate <-> D-Glucose 1-phosphate + Maltohexaose  (cytosol)

35. Maltodextrin phosphorylase (maltopentaose), EC 2.4.1.1
   Maltopentaose + Phosphate <-> D-Glucose 1-phosphate + Maltotetraose  (cytosol)

36. Maltodextrin phosphorylase (maltohexaose), EC 2.4.1.1
   Maltohexaose + Phosphate <-> D-Glucose 1-phosphate + Maltopentaose  (cytosol)

37. Maltooligosyltrehalose synthase (maltopentaose)
   Maltopentaose -> Maltotriosyltrehalose  (cytosol)

38. Maltooligosyltrehalose trehalohydrolase (maltotriosyltrehalose)
   H2O + Maltotriosyltrehalose -> Maltotriose + Trehalose  (cytosol)

39. Maltose trehalose isomerase, EC 5.4.99.16
   Trehalose <-> Maltose  (cytosol)
   Genes: WP_011376393.1

40. Maltodextrin glucosidase (maltotetraose)
   H2O + Maltotetraose -> D-Glucose + Maltotriose  (cytosol)

Subsystem: Alternate Carbon Metabolism